# Fatty acid degradation - Pseudomonas benzopyrenica
KEGG pathway pben00071
Organism: Pseudomonas benzopyrenica (Prokaryotes > Bacteria > other Gammaproteobacteria > Pseudomonas)
Projected from a reference pathway through KEGG orthologs, so not all of it need apply to this organism.
Only part of this genome's gene assignments is listed here.
Class: Metabolism > Lipid metabolism

[beta-Oxidation (module M00087, partly present)]
Step 1: Palmitoyl-CoA => trans-Hexadec-2-enoyl-CoA. Reaction R01279.
Step 2: trans-Hexadec-2-enoyl-CoA <=> (S)-3-Hydroxyhexadecanoyl-CoA. (S)-3-Hydroxyhexadecanoyl-CoA <=> trans-Hexadec-2-enoyl-CoA + H2O (R04738, EC 4.2.1.17). Catalysed by 3-hydroxyacyl-CoA dehydrogenase / enoyl-CoA hydratase / 3-hydroxybutyryl-CoA epimerase / enoyl-CoA isomerase: fadB (V6W80_18180).
Step 3: (S)-3-Hydroxyhexadecanoyl-CoA <=> 3-Oxopalmitoyl-CoA. (S)-3-Hydroxyhexadecanoyl-CoA + NAD+ <=> 3-Oxopalmitoyl-CoA + NADH + H+ (R04737, EC 1.1.1.35). Catalysed by 3-hydroxyacyl-CoA dehydrogenase / enoyl-CoA hydratase / 3-hydroxybutyryl-CoA epimerase / enoyl-CoA isomerase: fadB.
Step 4: 3-Oxopalmitoyl-CoA <=> Tetradecanoyl-CoA + Acetyl-CoA. Tetradecanoyl-CoA + Acetyl-CoA <=> CoA + 3-Oxopalmitoyl-CoA (R03991, EC 2.3.1.16). Catalysed by acetyl-CoA acyltransferase: fadA (V6W80_18175).
Step 5: Tetradecanoyl-CoA => trans-Tetradec-2-enoyl-CoA. Reaction R03990.
Step 6: trans-Tetradec-2-enoyl-CoA <=> (S)-3-Hydroxytetradecanoyl-CoA. (S)-3-Hydroxytetradecanoyl-CoA <=> trans-Tetradec-2-enoyl-CoA + H2O (R04740, EC 4.2.1.17). Catalysed by 3-hydroxyacyl-CoA dehydrogenase / enoyl-CoA hydratase / 3-hydroxybutyryl-CoA epimerase / enoyl-CoA isomerase: fadB.
Step 7: (S)-3-Hydroxytetradecanoyl-CoA <=> 3-Oxotetradecanoyl-CoA. (S)-3-Hydroxytetradecanoyl-CoA + NAD+ <=> 3-Oxotetradecanoyl-CoA + NADH (R04739, EC 1.1.1.35). Catalysed by 3-hydroxyacyl-CoA dehydrogenase / enoyl-CoA hydratase / 3-hydroxybutyryl-CoA epimerase / enoyl-CoA isomerase: fadB.
Step 8: 3-Oxotetradecanoyl-CoA <=> Lauroyl-CoA + Acetyl-CoA. Lauroyl-CoA + Acetyl-CoA <=> CoA + 3-Oxotetradecanoyl-CoA (R03858, EC 2.3.1.16). Catalysed by acetyl-CoA acyltransferase: fadA.
Step 9: Lauroyl-CoA => 2-trans-Dodecenoyl-CoA. Reaction R03857.
Step 10: 2-trans-Dodecenoyl-CoA <=> (S)-3-Hydroxydodecanoyl-CoA. (S)-3-Hydroxydodecanoyl-CoA <=> 2-trans-Dodecenoyl-CoA + H2O (R04170, EC 4.2.1.17). Catalysed by 3-hydroxyacyl-CoA dehydrogenase / enoyl-CoA hydratase / 3-hydroxybutyryl-CoA epimerase / enoyl-CoA isomerase: fadB.
Step 11: (S)-3-Hydroxydodecanoyl-CoA <=> 3-Oxododecanoyl-CoA. (S)-3-Hydroxydodecanoyl-CoA + NAD+ <=> 3-Oxododecanoyl-CoA + NADH + H+ (R04741, EC 1.1.1.35). Catalysed by 3-hydroxyacyl-CoA dehydrogenase / enoyl-CoA hydratase / 3-hydroxybutyryl-CoA epimerase / enoyl-CoA isomerase: fadB.
Step 12: 3-Oxododecanoyl-CoA <=> Decanoyl-CoA + Acetyl-CoA. Decanoyl-CoA + Acetyl-CoA <=> CoA + 3-Oxododecanoyl-CoA (R04742, EC 2.3.1.16). Catalysed by acetyl-CoA acyltransferase: fadA.
Step 13: Decanoyl-CoA => trans-Dec-2-enoyl-CoA. Reaction R04754.
Step 14: trans-Dec-2-enoyl-CoA <=> (S)-Hydroxydecanoyl-CoA. (S)-Hydroxydecanoyl-CoA <=> trans-Dec-2-enoyl-CoA + H2O (R04744, EC 4.2.1.17). Catalysed by 3-hydroxyacyl-CoA dehydrogenase / enoyl-CoA hydratase / 3-hydroxybutyryl-CoA epimerase / enoyl-CoA isomerase: fadB.
Step 15: (S)-Hydroxydecanoyl-CoA <=> 3-Oxodecanoyl-CoA. Reaction R04743.
Step 16: 3-Oxodecanoyl-CoA <=> Octanoyl-CoA + Acetyl-CoA. Octanoyl-CoA + Acetyl-CoA <=> CoA + 3-Oxodecanoyl-CoA (R03778, EC 2.3.1.16). Catalysed by acetyl-CoA acyltransferase: fadA.
Step 17: Octanoyl-CoA => trans-Oct-2-enoyl-CoA. Reaction R03777.
Step 18: trans-Oct-2-enoyl-CoA <=> (S)-3-Hydroxyoctanoyl-CoA. (S)-3-Hydroxyoctanoyl-CoA <=> trans-Oct-2-enoyl-CoA + H2O (R04746, EC 4.2.1.17). Catalysed by 3-hydroxyacyl-CoA dehydrogenase / enoyl-CoA hydratase / 3-hydroxybutyryl-CoA epimerase / enoyl-CoA isomerase: fadB.
Step 19: (S)-3-Hydroxyoctanoyl-CoA <=> 3-Oxooctanoyl-CoA. (S)-3-Hydroxyoctanoyl-CoA + NAD+ <=> 3-Oxooctanoyl-CoA + NADH + H+ (R04745, EC 1.1.1.35). Catalysed by 3-hydroxyacyl-CoA dehydrogenase / enoyl-CoA hydratase / 3-hydroxybutyryl-CoA epimerase / enoyl-CoA isomerase: fadB.
Step 20: 3-Oxooctanoyl-CoA <=> Hexanoyl-CoA + Acetyl-CoA. Hexanoyl-CoA + Acetyl-CoA <=> CoA + 3-Oxooctanoyl-CoA (R04747, EC 2.3.1.16). Catalysed by acetyl-CoA acyltransferase: fadA.
Step 21: Hexanoyl-CoA => trans-Hex-2-enoyl-CoA. Reaction R04751.
Step 22: trans-Hex-2-enoyl-CoA <=> (S)-Hydroxyhexanoyl-CoA. (S)-Hydroxyhexanoyl-CoA <=> trans-Hex-2-enoyl-CoA + H2O (R04749, EC 4.2.1.17). Catalysed by 3-hydroxyacyl-CoA dehydrogenase / enoyl-CoA hydratase / 3-hydroxybutyryl-CoA epimerase / enoyl-CoA isomerase: fadB.
Step 23: (S)-Hydroxyhexanoyl-CoA <=> 3-Oxohexanoyl-CoA. (S)-Hydroxyhexanoyl-CoA + NAD+ <=> 3-Oxohexanoyl-CoA + NADH + H+ (R04748, EC 1.1.1.35). Catalysed by 3-hydroxyacyl-CoA dehydrogenase / enoyl-CoA hydratase / 3-hydroxybutyryl-CoA epimerase / enoyl-CoA isomerase: fadB.
Step 24: 3-Oxohexanoyl-CoA <=> Butanoyl-CoA + Acetyl-CoA. Acetyl-CoA + Butanoyl-CoA <=> CoA + 3-Oxohexanoyl-CoA (R01177, EC 2.3.1.16). Catalysed by acetyl-CoA acyltransferase: fadA.
Step 25: Butanoyl-CoA => Crotonoyl-CoA. Reaction R01175.
Step 26: Crotonoyl-CoA <=> (S)-3-Hydroxybutanoyl-CoA. (S)-3-Hydroxybutanoyl-CoA <=> Crotonoyl-CoA + H2O (R03026, EC 4.2.1.17). Catalysed by 3-hydroxyacyl-CoA dehydrogenase / enoyl-CoA hydratase / 3-hydroxybutyryl-CoA epimerase / enoyl-CoA isomerase: fadB.
Step 27: (S)-3-Hydroxybutanoyl-CoA <=> Acetoacetyl-CoA. (S)-3-Hydroxybutanoyl-CoA + NAD+ <=> Acetoacetyl-CoA + NADH + H+ (R01975, EC 1.1.1.35). Catalysed by 3-hydroxyacyl-CoA dehydrogenase / enoyl-CoA hydratase / 3-hydroxybutyryl-CoA epimerase / enoyl-CoA isomerase: fadB.
Step 28: Acetoacetyl-CoA <=> Acetyl-CoA. 2 Acetyl-CoA <=> CoA + Acetoacetyl-CoA (R00238, EC 2.3.1.16). Catalysed by acetyl-CoA acyltransferase: fadA.

[Further reactions]
* (S)-3-Hydroxybutanoyl-CoA <=> (R)-3-Hydroxybutanoyl-CoA (R03276, EC 5.1.2.3). Catalysed by 3-hydroxyacyl-CoA dehydrogenase / enoyl-CoA hydratase / 3-hydroxybutyryl-CoA epimerase / enoyl-CoA isomerase: fadB.
* cis,cis-3,6-Dodecadienoyl-CoA <=> trans,cis-Lauro-2,6-dienoyl-CoA (R04756, EC 5.3.3.8). Catalysed by 3-hydroxyacyl-CoA dehydrogenase / enoyl-CoA hydratase / 3-hydroxybutyryl-CoA epimerase / enoyl-CoA isomerase: fadB.
* Primary alcohol <=> Aldehyde. Primary alcohol + NAD+ <=> Aldehyde + NADH + H+ (R00623, EC 1.1.1.1). Catalysed by alcohol dehydrogenase: V6W80_20200; S-(hydroxymethyl)glutathione dehydrogenase / alcohol dehydrogenase: V6W80_06300; alcohol dehydrogenase, propanol-preferring: adhP (V6W80_21475).
* Aldehyde <=> Fatty acid. Aldehyde + NAD+ + H2O <=> Fatty acid + NADH + H+ (R00631, EC 1.2.1.3). Catalysed by aldehyde dehydrogenase (NAD+): V6W80_12930.
